A KEGG organism pathway
Organism: Empedobacter brevis (Prokaryotes > Bacteria > Bacteroidota > Empedobacter)
The steps and any description are KEGG's general ones. This genome's genes are matched to them by orthology.

Reaction sequence 1 (genes listed for only part of it)
1) Geranylgeranyl diphosphate => Prephytoene diphosphate. 2 Geranylgeranyl diphosphate <=> Diphosphate + Prephytoene diphosphate (R02065, EC 2.5.1.32). Catalysed by 15-cis-phytoene synthase: F0358_14040.
2) Prephytoene diphosphate => 15-cis-Phytoene. Prephytoene diphosphate <=> Diphosphate + 15-cis-Phytoene (R04218, EC 2.5.1.32). Catalysed by 15-cis-phytoene synthase: F0358_14040.
3) 15-cis-Phytoene => 15,9'-dicis-Phytofluene. Reaction R09653. No gene is listed for this step.
4) 15,9'-dicis-Phytofluene => 9,15,9'-tricis-zeta-Carotene. Reaction R09654. No gene is listed for this step.
5) 9,15,9'-tricis-zeta-Carotene => 9,9'-dicis-zeta-Carotene. Reaction R09655. No gene is listed for this step.
6) 9,9'-dicis-zeta-Carotene => 7,9,9'-tricis-Neurosporene. Reaction R09656. No gene is listed for this step.
7) 7,9,9'-tricis-Neurosporene => 7,9,7',9'-tetracis-Lycopene. Reaction R09658. No gene is listed for this step.
8) 7,9,7',9'-tetracis-Lycopene => Lycopene. Reaction R07512. No gene is listed for this step.
9) From the product of step 2: 15-cis-Phytoene => all-trans-Phytofluene. 15-cis-Phytoene + Acceptor <=> all-trans-Phytofluene + Reduced acceptor (R09692, EC 1.3.99.28, 1.3.99.29, 1.3.99.31). Catalysed by phytoene desaturase: crtI (F0358_14045).
10) all-trans-Phytofluene => all-trans-zeta-Carotene. all-trans-Phytofluene + Acceptor <=> all-trans-zeta-Carotene + Reduced acceptor (R04787, EC 1.3.99.28, 1.3.99.29, 1.3.99.31). Catalysed by phytoene desaturase: crtI.
11) all-trans-zeta-Carotene => all-trans-Neurosporene. all-trans-zeta-Carotene + Reduced acceptor + Oxygen <=> all-trans-Neurosporene + 2 H2O + Acceptor (R04798, EC 1.3.99.26, 1.3.99.28, 1.3.99.31). Catalysed by phytoene desaturase: crtI.
12) all-trans-Neurosporene => Lycopene. all-trans-Neurosporene + Reduced acceptor + Oxygen <=> Lycopene + Acceptor + 2 H2O (R04800, EC 1.3.99.26, 1.3.99.31). Catalysed by phytoene desaturase: crtI.

Reaction sequence 2 (genes listed for only part of it)
1) Lycopene => gamma-Carotene. Reaction R05341. No gene is listed for this step.
2) gamma-Carotene => beta-Carotene. Reaction R03824. No gene is listed for this step.
3) beta-Carotene => beta-Cryptoxanthin. beta-Carotene + 2 Reduced ferredoxin + H+ + Oxygen <=> beta-Cryptoxanthin + 2 Oxidized ferredoxin + H2O (R07558, EC 1.14.15.24). Catalysed by beta-carotene 3-hydroxylase: F0358_14025.
4) beta-Cryptoxanthin => Zeaxanthin. beta-Cryptoxanthin + 2 Reduced ferredoxin + H+ + Oxygen <=> Zeaxanthin + 2 Oxidized ferredoxin + H2O (R07559, EC 1.14.15.24). Catalysed by beta-carotene 3-hydroxylase: F0358_14025.

Further reactions
* alpha-Carotene => Zeinoxanthin. alpha-Carotene + 2 Reduced ferredoxin + H+ + Oxygen <=> Zeinoxanthin + 2 Oxidized ferredoxin + H2O (R07530, EC 1.14.15.24). Catalysed by beta-carotene 3-hydroxylase: F0358_14025.
* Canthaxanthin => Phoenicoxanthin. Canthaxanthin + 2 Reduced ferredoxin + H+ + Oxygen <=> Phoenicoxanthin + 2 Oxidized ferredoxin + H2O (R07568, EC 1.14.15.24). Catalysed by beta-carotene 3-hydroxylase: F0358_14025.
* Phoenicoxanthin => Astaxanthin. Phoenicoxanthin + 2 Reduced ferredoxin + H+ + Oxygen <=> Astaxanthin + 2 Oxidized ferredoxin + H2O (R07572, EC 1.14.15.24). Catalysed by beta-carotene 3-hydroxylase: F0358_14025.
* Prephytoene diphosphate => 15-cis-Phytoene. Prephytoene diphosphate <=> all-trans-Phytoene + Diphosphate (R07270, EC 2.5.1.32). Catalysed by 15-cis-phytoene synthase: F0358_14040.
* alpha-Cryptoxanthin => Lutein. alpha-Cryptoxanthin + 2 Reduced ferredoxin + H+ + Oxygen <=> Lutein + 2 Oxidized ferredoxin + H2O (R07851, EC 1.14.15.24). Catalysed by beta-carotene 3-hydroxylase: F0358_14025.
* Echinenone => 3'-Hydroxyechinenone. Echinenone + 2 Reduced ferredoxin + H+ + Oxygen <=> 3'-Hydroxyechinenone + 2 Oxidized ferredoxin + H2O (R07561, EC 1.14.15.24). Catalysed by beta-carotene 3-hydroxylase: F0358_14025.
* 3'-Hydroxyechinenone => Adonixanthin. 3'-Hydroxyechinenone + 2 Reduced ferredoxin + H+ + Oxygen <=> Adonixanthin + 2 Oxidized ferredoxin + H2O (R07569, EC 1.14.15.24). Catalysed by beta-carotene 3-hydroxylase: F0358_14025.
* Echinenone => 3-Hydroxyechinenone. Echinenone + 2 Reduced ferredoxin + H+ + Oxygen <=> 3-Hydroxyechinenone + 2 Oxidized ferredoxin + H2O (R07562, EC 1.14.15.24). Catalysed by beta-carotene 3-hydroxylase: F0358_14025.
* 3-Hydroxyechinenone => Adonixanthin. 3-Hydroxyechinenone + 2 Reduced ferredoxin + H+ + Oxygen <=> Adonixanthin + 2 Oxidized ferredoxin + H2O (R07570, EC 1.14.15.24). Catalysed by beta-carotene 3-hydroxylase: F0358_14025.

Name of this pathway: Carotenoid biosynthesis - Empedobacter brevis
KEGG pathway ebv00906
Class: Metabolism > Metabolism of terpenoids and polyketides

Modules complete in this genome
* Lycopene biosynthesis, geranylgeranyl-PP => lycopene (M00097)
